Threonine and Lysine Metabolism in Arsenicibacter rosenii SM 1
Subsystem of EMBL GEMs Arsenicibacter rosenii SM 1, a genome-scale metabolic model of Arsenicibacter rosenii SM 1. It holds 12 reactions and 17 genes.
The model file names no subsystems; reactions are grouped by the subsystem or pathway that their identifiers have in BiGG, VMH, KEGG or MetaCyc, so a group may be only a fragment of its pathway.

1. Aspartate kinase, EC 2.7.2.4
   L-Aspartate + ATP ⇌ 4-Phospho-L-aspartate + ADP  (cytosol)
   Genes: WP_071501831.1 or WP_071502100.1 or WP_071503817.1

2. Aspartate-semialdehyde dehydrogenase, EC 1.2.1.11
   L-Aspartate 4-semialdehyde + NADP+ + Phosphate ⇌ 4-Phospho-L-aspartate + H+ + NADPH  (cytosol)
   Genes: WP_071506200.1

3. L-allo-threonine dehydrogenase, EC 1.1.1.381
   L-Allo-threonine + NADP+ ⇌ L-2-Amino-3-oxobutanoate + H+ + NADPH  (cytosol)
   Genes: WP_071501752.1 or WP_071502989.1

4. Homoserine dehydrogenase (NADPH), EC 1.1.1.3
   L-Homoserine + NADP+ ⇌ L-Aspartate 4-semialdehyde + H+ + NADPH  (cytosol)
   Genes: WP_071503817.1

5. Dihydrodipicolinate synthase
   L-Aspartate 4-semialdehyde + Pyruvate → 2,3-Dihydrodipicolinate + H+ + 2 H2O  (cytosol)
   Genes: WP_071502106.1 or WP_071503141.1

6. Dihydrodipicolinate reductase (NADPH), EC 1.3.1.26
   2,3-Dihydrodipicolinate + H+ + NADPH → NADP+ + 2,3,4,5-Tetrahydrodipicolinate  (cytosol)
   Genes: WP_071504008.1

7. Tetrahydrodipicolinate succinylase, EC 2.3.1.117
   H2O + Succinyl-CoA + 2,3,4,5-Tetrahydrodipicolinate → CoA + N-Succinyl-2-L-amino-6-oxoheptanedioate  (cytosol)
   Genes: WP_071501432.1 or WP_071502127.1

8. Succinyldiaminopimelate transaminase, EC 2.6.1.17
   2-Oxoglutarate + N-Succinyl-LL-2,6-diaminoheptanedioate ⇌ L-Glutamate + N-Succinyl-2-L-amino-6-oxoheptanedioate  (cytosol)
   Genes: WP_071501545.1 or WP_071503670.1

9. Succinyl-diaminopimelate desuccinylase, EC 3.5.1.18
   H2O + N-Succinyl-LL-2,6-diaminoheptanedioate → LL-2,6-Diaminoheptanedioate + Succinate  (cytosol)

10. Diaminopimelate epimerase, EC 5.1.1.7
   LL-2,6-Diaminoheptanedioate ⇌ Meso-2,6-Diaminoheptanedioate  (cytosol)
   Genes: WP_071504280.1

11. Diaminopimelate decarboxylase, EC 4.1.1.20
   Meso-2,6-Diaminoheptanedioate + H+ → CO2 + L-Lysine  (cytosol)
   Genes: WP_071504780.1

12. Threonine synthase, EC 4.2.3.1
   H2O + O-Phospho-L-homoserine → Phosphate + L-Threonine  (cytosol)
   Genes: WP_071503215.1 or WP_071505104.1